AMP biosynthesis via de novo pathway in Mucilaginibacter achroorhodeus

Class: Purine metabolism. Proteins placed by automatic annotation (unreviewed entries).

Sub-pathway: AMP from IMP
Step 1 of 2: adenylosuccinate synthase (EC 6.3.4.4). Genes: purA (FPZ42_18695, A0A563U026)
  IMP + L-aspartate + GTP = N(6)-(1,2-dicarboxyethyl)-AMP + GDP + phosphate + 2 H(+) [RHEA:15753]
Step 2 of 2: adenylosuccinate lyase (EC 4.3.2.2). Genes: purB (FPZ42_11100, A0A563U491)
  N(6)-(1,2-dicarboxyethyl)-AMP = fumarate + AMP [RHEA:16853]
  (2S)-2-[5-amino-1-(5-phospho-beta-D-ribosyl)imidazole-4-carboxamido]succinate = 5-amino-1-(5-phospho-beta-D-ribosyl)imidazole-4-carboxamide + fumarate [RHEA:23920]
